Proqueforti (Penicillium-GEMs): calonectrin biosynthesis
Organism: Penicillium roqueforti
4 reactions and 4 genes.
The model file names no subsystems; reactions are grouped by the subsystem or pathway that their identifiers have in BiGG, VMH, KEGG or MetaCyc, so a group may be only a fragment of its pathway.

reaction | equation | compartment | EC | gene rule | PMID
no name ENZRXN-24288 | isotrichodermin + oxygen + NADPH + H+ -> NADP+ + H2O + 15-decalonectrin | CCO-CYTOSOL | - | PROQFM164_S01g000629 or PROQFM164_S02g003007 or PROQFM164_S03g001129 | -
no name ENZRXN-24283 | trichodiene + H+ + oxygen + NADPH -> H2O + 2-hydroxytrichodiene + NADP+ | CCO-CYTOSOL | - | LCP9604111_2363 [PROQFM164_S01g002825] | -
no name ENZRXN-24284 | H+ + NADPH + oxygen + 2-hydroxytrichodiene -> 12,13-epoxy-9,10-trichoene-2-ol + NADP+ + H2O | CCO-CYTOSOL | - | LCP9604111_2363 [PROQFM164_S01g002825] | -
12,13-epoxi-9,10-trichoene-2-ol 11-hydroxylase | 12,13-epoxy-9,10-trichoene-2-ol + oxygen + NADPH + H+ -> isotrichodiol + H2O + NADP+ | CCO-CYTOSOL | - | LCP9604111_2363 [PROQFM164_S01g002825] | -

Genes: PROQFM164_S01g000629, PROQFM164_S02g003007, PROQFM164_S03g001129, LCP9604111_2363